Sulfur relay system - Contarinia nasturtii (swede midge)
KEGG pathway cns04122
Organism: Contarinia nasturtii (swede midge) (Eukaryotes > Animals > Insects > Diptera)
The steps and any description are KEGG's general ones. This genome's genes are matched to them by orthology.
Class: Genetic Information Processing > Folding, sorting and degradation

[Interactions and regulation (reference wiring, genes placed by orthology)]
* Ctu1 activates Ctu2.
* Nfs1 activates Uba4.
* Urm1 activates Uba4.
* Mocs2B binds Uba4.

[Genes]
* Nfs1 (116337062): cysteine desulfurase, mitochondrial [K04487; EC 2.8.1.7]
* Urm1 (116352332): ubiquitin-related modifier 1 homolog [K12161]
* Uba4 (116344344): adenylyltransferase and sulfurtransferase MOCS3 [K11996; EC 2.7.7.80, 2.8.1.11]
* Ctu1 (116349031): cytoplasmic tRNA 2-thiolation protein 1 [K14168; EC 2.7.7.-]
* Ctu2 (116337721): cytoplasmic tRNA 2-thiolation protein 2 [K14169]
* Mocs2B (116343200): molybdopterin synthase catalytic subunit [K03635; EC 2.8.1.12]
